# Glycerolipid metabolism - Chromobacterium vaccinii
KEGG pathway cvc00561
Organism: Chromobacterium vaccinii (Prokaryotes > Bacteria > Betaproteobacteria > Chromobacterium)
Projected from a reference pathway through KEGG orthologs, so not all of it need apply to this organism.
Only part of this genome's gene assignments is listed here.
Class: Metabolism > Lipid metabolism

Acylglycerol degradation (module M00098, partly present):
1. Triacylglycerol => 1,2-Diacyl-sn-glycerol. Triacylglycerol + H2O <=> 1,2-Diacyl-sn-glycerol + Fatty acid (R02250, EC 3.1.1.3). Catalysed by triacylglycerol lipase: BKX93_04110.
2. 1,2-Diacyl-sn-glycerol => 1-Acylglycerol. 1,2-Diacyl-sn-glycerol + H2O <=> 1-Acylglycerol + Fatty acid (R02687, EC 3.1.1.3). Catalysed by triacylglycerol lipase: BKX93_04110.
3. 1-Acylglycerol => Glycerol. Reaction R01351.

Further reactions:
1-Acyl-sn-glycerol 3-phosphate => Phosphatidate. Phosphatidate + CoA <=> 1-Acyl-sn-glycerol 3-phosphate + Acyl-CoA (R02241, EC 2.3.1.51). Catalysed by 1-acyl-sn-glycerol-3-phosphate acyltransferase: BKX93_17210, BKX93_21520.
Glycerol => sn-Glycerol 3-phosphate. ATP + Glycerol <=> ADP + sn-Glycerol 3-phosphate (R00847, EC 2.7.1.30). Catalysed by glycerol kinase: BKX93_14170.
Acyl phosphate + sn-Glycerol 3-phosphate => 1-Acyl-sn-glycerol 3-phosphate. Acyl phosphate + sn-Glycerol 3-phosphate <=> 1-Acyl-sn-glycerol 3-phosphate + Orthophosphate (R12241, EC 2.3.1.275). Catalysed by acyl phosphate:glycerol-3-phosphate acyltransferase: BKX93_09290.
1,2-Diacyl-sn-glycerol => Phosphatidate. ATP + 1,2-Diacyl-sn-glycerol <=> ADP + Phosphatidate (R02240, EC 2.7.1.107). Catalysed by diacylglycerol kinase (ATP): BKX93_16010.
1,2-Diacyl-sn-glycerol => 1,2-Diacyl-3-alpha-D-glucosyl-sn-glycerol. UDP-glucose + 1,2-Diacyl-sn-glycerol <=> UDP + 1,2-Diacyl-3-alpha-D-glucosyl-sn-glycerol (R10850, EC 2.4.1.337). Catalysed by 1,2-diacylglycerol 3-alpha-glucosyltransferase/glucuronosyltransferase: BKX93_11110.
D-Glycerate => 2-Phospho-D-glycerate. D-Glycerate + ATP <=> 2-Phospho-D-glycerate + ADP (R08572, EC 2.7.1.165). Catalysed by glycerate 2-kinase: BKX93_09150.
Glycerol <=> D-Glyceraldehyde. Glycerol + NADP+ <=> D-Glyceraldehyde + NADPH + H+ (R01041, EC 1.1.1.2). Catalysed by alcohol dehydrogenase (NADP+): BKX93_11965.
Acyl-[acyl-carrier protein] => Acyl phosphate. Acyl-[acyl-carrier protein] + Orthophosphate <=> Acyl phosphate + Acyl-carrier protein (R12240, EC 2.3.1.274). Catalysed by phosphate acyltransferase: BKX93_07825.
